Glutathione biosynthesis in Rhododendron williamsianum

Class: Sulfur metabolism. Proteins placed by automatic annotation (unreviewed entries).

Sub-pathway: glutathione from L-cysteine and L-glutamate
Step 2 of 2. Genes: C3L33_09033 (A0A6A4LX88)
  gamma-L-glutamyl-(2S)-2-aminobutanoate + glycine + ATP = ophthalmate + ADP + phosphate + H(+) [RHEA:72075]
